# Predicted complex AHSA1-SFXN1
Organism: Homo sapiens
Complex Portal accession: CPX-19096

Components:
AHSA1 (Activator of 90 kDa heat shock protein ATPase homolog 1, UniProt O95433)
SFXN1 (Sideroflexin-1, UniProt Q9H9B4)

hu.MAP: huMAP3_08303.1
Evidence: machine learning method evidence used in automatic assertion (ECO:0008004)